Glycolysis in Fictibacillus solisalsi

Class: Carbohydrate degradation. Proteins placed by automatic annotation (unreviewed entries).

Sub-pathway: D-glyceraldehyde 3-phosphate and glycerone phosphate from D-glucose
Step 2 of 4: glucose-6-phosphate isomerase (EC 5.3.1.9). Genes: pgi (SAMN04488137_2709, A0A1G9XDU7)
  alpha-D-glucose 6-phosphate = beta-D-fructose 6-phosphate [RHEA:11816]
Step 3 of 4: 6-phosphofructokinase (EC 2.7.1.11). Genes: pfkA (SAMN04488137_2461, A0A1G9WYH1)
  beta-D-fructose 6-phosphate + ATP = beta-D-fructose 1,6-bisphosphate + ADP + H(+) [RHEA:16109]

Sub-pathway: D-glyceraldehyde 3-phosphate from glycerone phosphate
Step 1 of 1: triose-phosphate isomerase (EC 5.3.1.1). Genes: tpiA (SAMN04488137_2997, A0A1G9XT90)
  D-glyceraldehyde 3-phosphate = dihydroxyacetone phosphate [RHEA:18585]

Sub-pathway: pyruvate from D-glyceraldehyde 3-phosphate
Step 2 of 5: phosphoglycerate kinase (EC 2.7.2.3). Genes: pgk (SAMN04488137_2998, A0A1G9XTB2)
  (2R)-3-phosphoglycerate + ATP = (2R)-3-phospho-glyceroyl phosphate + ADP [RHEA:14801]
Step 3 of 5: phosphoglycerate mutase (2,3-diphosphoglycerate-dependent) (EC 5.4.2.11); phosphoglycerate mutase (2,3-diphosphoglycerate-independent) (EC 5.4.2.12). Genes: gpmI (SAMN04488137_2996, A0A1G9XTF0)
  (2R)-2-phosphoglycerate = (2R)-3-phosphoglycerate [RHEA:15901]
Step 4 of 5: phosphopyruvate hydratase (EC 4.2.1.11). Genes: eno (SAMN04488137_2995, A0A1G9XT60)
  (2R)-2-phosphoglycerate = phosphoenolpyruvate + H2O [RHEA:10164]
Step 5 of 5: pyruvate kinase (EC 2.7.1.40). Genes: SAMN04488137_2460 (A0A1G9WYZ5)
  pyruvate + ATP = phosphoenolpyruvate + ADP + H(+) [RHEA:18157]
